Glycolysis in Brachybacterium vulturis

Class: Carbohydrate degradation. Proteins placed by automatic annotation (unreviewed entries).

Sub-pathway: D-glyceraldehyde 3-phosphate and glycerone phosphate from D-glucose
Step 2 of 4: glucose-6-phosphate isomerase (EC 5.3.1.9). Genes: CFK38_11680 (A0A291GP25), pgi (CFK38_13965, A0A291GQH6)
  alpha-D-glucose 6-phosphate = beta-D-fructose 6-phosphate [RHEA:11816]
Step 3 of 4: diphosphate--fructose-6-phosphate 1-phosphotransferase (EC 2.7.1.90). Genes: pfp (CFK38_09165, A0A291GNM0)
  beta-D-fructose 6-phosphate + diphosphate = beta-D-fructose 1,6-bisphosphate + phosphate + H(+) [RHEA:13613]
Step 4 of 4: fructose-bisphosphate aldolase (EC 4.1.2.13). Genes: CFK38_05675 (A0A291GLL4)
  beta-D-fructose 1,6-bisphosphate = D-glyceraldehyde 3-phosphate + dihydroxyacetone phosphate [RHEA:14729]

Sub-pathway: D-glyceraldehyde 3-phosphate from glycerone phosphate
Step 1 of 1: triose-phosphate isomerase (EC 5.3.1.1). Genes: tpiA (CFK38_11915, A0A291GPX3)
  D-glyceraldehyde 3-phosphate = dihydroxyacetone phosphate [RHEA:18585]

Sub-pathway: pyruvate from D-glyceraldehyde 3-phosphate
Step 2 of 5: phosphoglycerate kinase (EC 2.7.2.3). Genes: pgk (CFK38_11920, A0A291GPH5)
  (2R)-3-phosphoglycerate + ATP = (2R)-3-phospho-glyceroyl phosphate + ADP [RHEA:14801]
Step 3 of 5: phosphoglycerate mutase (2,3-diphosphoglycerate-dependent) (EC 5.4.2.11); phosphoglycerate mutase (2,3-diphosphoglycerate-independent) (EC 5.4.2.12). Genes: gpmA (CFK38_15050, A0A291GR83)
  (2R)-2-phosphoglycerate = (2R)-3-phosphoglycerate [RHEA:15901]
Step 4 of 5: phosphopyruvate hydratase (EC 4.2.1.11). Genes: eno (CFK38_12840, A0A291GQP1)
  (2R)-2-phosphoglycerate = phosphoenolpyruvate + H2O [RHEA:10164]
Step 5 of 5: pyruvate kinase (EC 2.7.1.40). Genes: pyk (CFK38_12080, A0A291GPQ3)
  pyruvate + ATP = phosphoenolpyruvate + ADP + H(+) [RHEA:18157]
